A KEGG organism pathway
Organism: Pseudoliparis swirei (Mariana hadal snailfish) (Eukaryotes > Animals > Fishes > other Teleostei)
Derived from the reference map by orthology, which does not show that the pathway is active here.

[Reactions]
- Sulfate <=> Adenylyl sulfate. ATP + Sulfate <=> Diphosphate + Adenylyl sulfate (R00529, EC 2.7.7.4). Catalysed by 3'-phosphoadenosine 5'-phosphosulfate synthase: papss1 (130190017), 130207112.
- Adenylyl sulfate => 3'-Phosphoadenylyl sulfate. ATP + Adenylyl sulfate <=> ADP + 3'-Phosphoadenylyl sulfate (R00509, EC 2.7.1.25). Catalysed by 3'-phosphoadenosine 5'-phosphosulfate synthase: papss1, 130207112.
- 3'-Phosphoadenylyl sulfate => Adenylyl sulfate. 3'-Phosphoadenylyl sulfate + H2O <=> Adenylyl sulfate + Orthophosphate (R00508, EC 3.1.3.7). Catalysed by 3'(2'), 5'-bisphosphate nucleotidase: bpnt1 (130202110); Golgi-resident PAP phosphatase: bpnt2 (130198076).
- Sulfite => Sulfate. Sulfite + Oxygen + H2O <=> Sulfate + Hydrogen peroxide (R00533, EC 1.8.3.1). Catalysed by sulfite oxidase: suox (130208546).
- Hydrogen sulfide => S-Sulfanylglutathione. Hydrogen sulfide + Glutathione + Quinone <=> S-Sulfanylglutathione + Hydroquinone (R11929, EC 1.8.5.8). Catalysed by eukaryotic sulfide quinone oxidoreductase: sqor (130195157).
- S-Sulfanylglutathione => Sulfite. S-Sulfanylglutathione + Oxygen + H2O <=> Glutathione + Sulfite (R08678, EC 1.13.11.18). Catalysed by sulfur dioxygenase: ethe1 (130213107).
- Methanethiol => Hydrogen sulfide. Methanethiol + Oxygen + H2O <=> Hydrogen sulfide + Formaldehyde + Hydrogen peroxide (R01851, EC 1.8.3.4). Catalysed by methanethiol oxidase: selenbp1 (130212761).
- Thiosulfate => Sulfite. Thiosulfate + Cyanide ion <=> Sulfite + Thiocyanate (R01931, EC 2.8.1.1). Catalysed by thiosulfate/3-mercaptopyruvate sulfurtransferase: 130188335, 130188336.

This pathway is Sulfur metabolism - Pseudoliparis swirei (Mariana hadal snailfish).
KEGG pathway pswi00920
Class: Metabolism > Energy metabolism
